Glycolysis / Gluconeogenesis - Marinitoga piezophila
KEGG pathway mpz00010
Organism: Marinitoga piezophila (Prokaryotes > Bacteria > Thermotogota > Marinitoga)
Genes are placed on KEGG's reference pathway by orthology. The organism may not use every step.
Class: Metabolism > Carbohydrate metabolism

Glycolysis (Embden-Meyerhof pathway), glucose => pyruvate (module M00001, complete in this genome)
Step 1: alpha-D-Glucose => alpha-D-Glucose 6-phosphate. ATP + alpha-D-Glucose <=> ADP + alpha-D-Glucose 6-phosphate (R01786, EC 2.7.1.2). Catalysed by glucokinase: Marpi_1273.
Step 2: alpha-D-Glucose 6-phosphate <=> D-Fructose 6-phosphate (R13199, EC 5.3.1.9). Catalysed by glucose-6-phosphate isomerase: Marpi_0059.
Step 3: D-Fructose 6-phosphate => D-Fructose 1,6-bisphosphate. ATP + D-Fructose 6-phosphate <=> ADP + D-Fructose 1,6-bisphosphate (R00756, EC 2.7.1.11). Catalysed by 6-phosphofructokinase 1: Marpi_0145; 6-phosphofructokinase 2: Marpi_0368; ATP-dependent phosphofructokinase / diphosphate-dependent phosphofructokinase: Marpi_1781, Marpi_0646, Marpi_1585.
Step 4: D-Fructose 1,6-bisphosphate <=> Glycerone phosphate + D-Glyceraldehyde 3-phosphate (R01068, EC 4.1.2.13). Catalysed by fructose-bisphosphate aldolase, class II: Marpi_1429.
Step 5: Glycerone phosphate <=> D-Glyceraldehyde 3-phosphate. Reaction R01015. No gene is listed for this step.
Step 6: D-Glyceraldehyde 3-phosphate <=> 3-Phospho-D-glyceroyl phosphate. D-Glyceraldehyde 3-phosphate + Orthophosphate + NAD+ <=> 3-Phospho-D-glyceroyl phosphate + NADH + H+ (R01061, EC 1.2.1.12). Catalysed by glyceraldehyde 3-phosphate dehydrogenase (phosphorylating): Marpi_0111.
Step 7: 3-Phospho-D-glyceroyl phosphate <=> 3-Phospho-D-glycerate. ATP + 3-Phospho-D-glycerate <=> ADP + 3-Phospho-D-glyceroyl phosphate (R01512, EC 2.7.2.3). Catalysed by phosphoglycerate kinase: Marpi_0112.
Step 8: 3-Phospho-D-glycerate <=> 2-Phospho-D-glycerate. 2-Phospho-D-glycerate <=> 3-Phospho-D-glycerate (R01518, EC 5.4.2.12). Catalysed by 2,3-bisphosphoglycerate-independent phosphoglycerate mutase: Marpi_2115.
Step 9: 2-Phospho-D-glycerate <=> Phosphoenolpyruvate. 2-Phospho-D-glycerate <=> Phosphoenolpyruvate + H2O (R00658, EC 4.2.1.11). Catalysed by enolase 1/2/3: Marpi_1850.
Step 10: Phosphoenolpyruvate => Pyruvate. ATP + Pyruvate <=> ADP + Phosphoenolpyruvate (R00200, EC 2.7.1.40). Catalysed by pyruvate kinase: Marpi_0146.

Gluconeogenesis, oxaloacetate => fructose-6P (module M00003, complete in this genome)
Step 1: Oxaloacetate => Phosphoenolpyruvate. ATP + Oxaloacetate <=> ADP + Phosphoenolpyruvate + CO2 (R00341, EC 4.1.1.49). Catalysed by phosphoenolpyruvate carboxykinase (ATP): Marpi_1348.
Step 2: Phosphoenolpyruvate <=> 2-Phospho-D-glycerate. Reaction R00658 (Marpi_1850), as in step 9 of module M00001.
Step 3: 2-Phospho-D-glycerate <=> 3-Phospho-D-glycerate. Reaction R01518 (Marpi_2115), as in step 8 of module M00001.
Step 4: 3-Phospho-D-glycerate <=> 3-Phospho-D-glyceroyl phosphate. Reaction R01512 (Marpi_0112), as in step 7 of module M00001.
Step 5: 3-Phospho-D-glyceroyl phosphate <=> D-Glyceraldehyde 3-phosphate. Reaction R01061 (Marpi_0111), as in step 6 of module M00001.
Step 6: D-Glyceraldehyde 3-phosphate <=> Glycerone phosphate. Reaction R01015. No gene is listed for this step.
Step 7: Glycerone phosphate + D-Glyceraldehyde 3-phosphate <=> D-Fructose 1,6-bisphosphate. Reaction R01068 (Marpi_1429), as in step 4 of module M00001.
Step 8: D-Fructose 1,6-bisphosphate => D-Fructose 6-phosphate. D-Fructose 1,6-bisphosphate + H2O <=> D-Fructose 6-phosphate + Orthophosphate (R00762, EC 3.1.3.11). Catalysed by fructose-1,6-bisphosphatase II: Marpi_1216.

Further reactions
- Pyruvate <=> Acetyl-CoA. 2 Reduced ferredoxin + Acetyl-CoA + CO2 + 2 H+ <=> 2 Oxidized ferredoxin + Pyruvate + CoA (R01196, EC 1.2.7.1, 1.2.7.11). Catalysed by pyruvate ferredoxin oxidoreductase alpha subunit: Marpi_1566; pyruvate ferredoxin oxidoreductase beta subunit: Marpi_1567; pyruvate ferredoxin oxidoreductase delta subunit: Marpi_1565; pyruvate ferredoxin oxidoreductase gamma subunit: Marpi_1564; 2-oxoglutarate/2-oxoacid ferredoxin oxidoreductase subunit alpha: Marpi_0156, Marpi_1697; 2-oxoglutarate/2-oxoacid ferredoxin oxidoreductase subunit beta: Marpi_0157, Marpi_1577.
- Enzyme N6-(dihydrolipoyl)lysine <=> Enzyme N6-(lipoyl)lysine. Enzyme N6-(dihydrolipoyl)lysine + NAD+ <=> Enzyme N6-(lipoyl)lysine + NADH + H+ (R07618, EC 1.8.1.4). Catalysed by dihydrolipoyl dehydrogenase: Marpi_0024.
- beta-D-Glucose => beta-D-Glucose 6-phosphate. ATP + beta-D-Glucose <=> ADP + beta-D-Glucose 6-phosphate (R01600, EC 2.7.1.2). Catalysed by glucokinase: Marpi_1273.
- alpha-D-Glucose 6-phosphate <=> beta-D-Glucose 6-phosphate (R02739, EC 5.3.1.9). Catalysed by glucose-6-phosphate isomerase: Marpi_0059.
- alpha-D-Glucose 6-phosphate <=> beta-D-Fructose 6-phosphate (R02740, EC 5.3.1.9). Catalysed by glucose-6-phosphate isomerase: Marpi_0059.
- D-Fructose 6-phosphate <=> D-Fructose 1,6-bisphosphate. Diphosphate + D-Fructose 6-phosphate <=> Orthophosphate + D-Fructose 1,6-bisphosphate (R00764, EC 2.7.1.90). Catalysed by ATP-dependent phosphofructokinase / diphosphate-dependent phosphofructokinase: Marpi_1781, Marpi_0646, Marpi_1585.
- Pyruvate <=> Phosphoenolpyruvate. ATP + Pyruvate + Orthophosphate <=> AMP + Phosphoenolpyruvate + Diphosphate (R00206, EC 2.7.9.1). Catalysed by pyruvate, orthophosphate dikinase: Marpi_0845.
- D-Glucose 1-phosphate <=> alpha-D-Glucose 6-phosphate (R00959, EC 5.4.2.2). Catalysed by phosphoglucomutase: Marpi_0576, Marpi_0079.

Modules complete in this genome
- Glycolysis, core module involving three-carbon compounds (M00002)
- Gluconeogenesis, oxaloacetate => fructose-6P (M00003)
- Glycolysis (Embden-Meyerhof pathway), glucose => pyruvate (M00001)
- Pyruvate oxidation, pyruvate => acetyl-CoA (M00307)
